KBase model GCF_000021805.1: Pentose phosphate pathway
Organism: Rippkaea orientalis PCC 8801
11 reactions and 13 genes.
The model file names no subsystems; reactions are grouped by the subsystem or pathway that their identifiers have in BiGG, VMH, KEGG or MetaCyc, so a group may be only a fragment of its pathway.

- 2-Keto-3-deoxy-6-phosphogluconate <=> Pyruvate + Glyceraldehyde3-phosphate in the cytosol. 2-dehydro-3-deoxy-D-gluconate-6-phosphate D-glyceraldehyde-3-phosphate-lyase (EC 4.1.2.-, 4.1.2.14), encoded by PCC8801_RS21175.
- Glyceraldehyde3-phosphate + Sedoheptulose7-phosphate <=> D-fructose-6-phosphate + D-Erythrose4-phosphate in the cytosol. sedoheptulose-7-phosphate:D-glyceraldehyde-3-phosphate glyceronetransferase (EC 2.2.1.2), encoded by PCC8801_RS20610 and PCC8801_RS10325.
- Glyceraldehyde3-phosphate + Sedoheptulose7-phosphate <=> ribose-5-phosphate + D-Xylulose5-phosphate in the cytosol. Sedoheptulose-7-phosphate:D-glyceraldehyde-3-phosphate glycolaldehyde transferase (EC 2.2.1.1), encoded by PCC8801_RS04135.
- ribose-5-phosphate <=> D-Ribulose5-phosphate in the cytosol. D-ribose-5-phosphate aldose-ketose-isomerase (EC 5.3.1.6), encoded by PCC8801_RS20805.
- D-Ribulose5-phosphate <=> D-Xylulose5-phosphate in the cytosol. D-Ribulose-5-phosphate 3-epimerase (EC 5.1.3.1), encoded by PCC8801_RS07875.
- Phosphate + D-Xylulose5-phosphate => H2O + Glyceraldehyde3-phosphate + Acetylphosphate in the cytosol. D-Xylulose 5-phosphate D-glyceraldehyde-3-phosphate-lyase (adding phosphate; acetyl-phosphate-forming) (EC 4.1.2.22, 4.1.2.9), encoded by PCC8801_RS08150.
- ATP + ribose-5-phosphate <=> AMP + H+ + PRPP in the cytosol. ATP:D-ribose-5-phosphate diphosphotransferase (EC 2.7.6.1), encoded by PCC8801_RS14035 and PCC8801_RS13080.
- ATP + GLCN <=> ADP + H+ + 6-Phospho-D-gluconate in the cytosol. ATP:D-Gluconate 6-phosphotransferase (EC 2.7.1.12), encoded by PCC8801_RS12605.
- NADP + 6-Phospho-D-gluconate => NADPH + CO2 + D-Ribulose5-phosphate in the cytosol. 6-Phospho-D-gluconate:NADP+ 2-oxidoreductase (decarboxylating) (EC 1.1.1.351, 1.1.1.44), encoded by PCC8801_RS11000.
- NADP + beta-D-Glucose 6-phosphate <=> NADPH + H+ + 6-phospho-D-glucono-1-5-lactone in the cytosol. beta-D-Glucose-6-phosphate:NADP+ 1-oxoreductase (EC 1.1.1.49), encoded by PCC8801_RS18580.
- H2O + 6-phospho-D-glucono-1-5-lactone => H+ + 6-Phospho-D-gluconate in the cytosol. 6-Phospho-D-glucono-1,5-lactone lactonohydrolase (EC 3.1.1.31), encoded by PCC8801_RS07085.